Organism: Chenopodium quinoa
Source: MapMan bin assignment (PLAZA 5.0)

Genes assigned to this bin (2):
- AUR62013761
- LOC110720492 (dol-P-Man:Man(7)GlcNAc(2)-PP-Dol alpha-1,6-mannosyltransferase-like)

MapMan bin: Protein modification > glycosylation > N-linked glycosylation > dolichol-phosphate-linked oligosaccharide precursor assembly > alpha-1,6 mannosyltransferase (ALG12)
Identifier: 18.1.1.4.6
Parent bin: Protein modification > glycosylation > N-linked glycosylation > dolichol-phosphate-linked oligosaccharide precursor assembly
